Organism: Dickeya dadantii 3937, genome GCF_000147055.1 (Gammaproteobacteria); 12 of 14 orthologous groups of one pathway present.

- GlnS, Glutamyl-tRNA synthetase (COG0008; EC 6.1.1.17): DDA3937_RS06320 (WP_013316990.1, 552 aa), DDA3937_RS15805 (WP_013319021.1, 471 aa), DDA3937_RS15940 (WP_013319044.1, 302 aa)
- HemA, Glutamyl-tRNA reductase (COG0373; EC 1.2.1.70): DDA3937_RS10995 (WP_013317991.1, 418 aa)
- HemL, Glutamate-1-semialdehyde aminotransferase (COG0001; EC 5.4.3.8): DDA3937_RS15895 (WP_013319036.1, 426 aa)
- HemB, Delta-aminolevulinic acid dehydratase (porphobilinogen synthase) (COG0113; EC 4.2.1.24): DDA3937_RS20295 (WP_013319894.1, 340 aa)
- HemC, Porphobilinogen deaminase (COG0181; EC 2.5.1.61): DDA3937_RS19920 (WP_013319833.1, 313 aa)
- HemD, Uroporphyrinogen-III synthase (COG1587; EC 4.2.1.75): DDA3937_RS19925 (WP_013319834.1, 246 aa)
- HemE, Uroporphyrinogen-III decarboxylase (COG0407; EC 4.1.1.37): DDA3937_RS01190 (WP_013315945.1, 357 aa)
- HemF, Coproporphyrinogen III oxidase, oxygen-dependent (COG0408; EC 1.3.3.3): DDA3937_RS04365 (WP_013316594.1, 312 aa)
- HemN, Coproporphyrinogen III oxidase, SAM-dependent (COG0635; EC 1.3.98.3): DDA3937_RS00120 (WP_013315732.1, 457 aa), DDA3937_RS17325 (WP_013319317.1, 379 aa)
- FldA, Protoporphyrinogen IX dehydrogenase (menaquionone) (COG0716; EC 1.3.5.3): DDA3937_RS00005 (WP_013315713.1, 147 aa), DDA3937_RS03290 (WP_013316363.1, 172 aa), DDA3937_RS05090 (WP_013316745.1, 150 aa), DDA3937_RS06330 (WP_013316992.1, 175 aa), DDA3937_RS18815 (WP_013319623.1, 176 aa)
- HemH, Protoheme ferro-lyase (ferrochelatase) (COG0276; EC 4.99.1.1): DDA3937_RS05805 (WP_013316887.1, 320 aa)
- CysG2, Siroheme synthase (precorrin-2 oxidase/ferrochelatase domain) (COG1648; EC 1.3.1.76): DDA3937_RS16930 (WP_013319234.1, 473 aa)
Not found in this genome: HemY (COG1232), HemJ (COG1981)

Pathway or system: Heme biosynthesis.
